Enterobactin biosynthesis in Photorhabdus aegyptia

Class: Siderophore biosynthesis. Proteins placed by automatic annotation (unreviewed entries).

Member. Genes: BA1DRAFT_02468 (A0A022PKG3)
  apo-[peptidyl-carrier protein] + CoA = holo-[peptidyl-carrier protein] + adenosine 3',5'-bisphosphate + H(+) [RHEA:46228]
  apo-[aryl-carrier protein] + CoA = holo-[aryl-carrier protein] + adenosine 3',5'-bisphosphate + H(+) [RHEA:48404]
